Clusters of the STRING functional association network
Organism: Microtetraspora glauca
Each line gives the genes, then the name.

GCA_001570385_00363; GCA_001570385_00630; GCA_001570385_01731; GCA_001570385_02018; GCA_001570385_02076; GCA_001570385_02077; GCA_001570385_02695; GCA_001570385_03074; GCA_001570385_03075; GCA_001570385_03863; GCA_001570385_03867; GCA_001570385_04223; GCA_001570385_04362; GCA_001570385_04363; GCA_001570385_04364; GCA_001570385_04649; GCA_001570385_04650; GCA_001570385_04651; GCA_001570385_04792; GCA_001570385_04793; GCA_001570385_04794; GCA_001570385_04795; GCA_001570385_04796; GCA_001570385_04860; GCA_001570385_04893; GCA_001570385_04894; GCA_001570385_04895; GCA_001570385_04900; GCA_001570385_05186; GCA_001570385_05976; GCA_001570385_06043; GCA_001570385_06103; GCA_001570385_06616; GCA_001570385_06726; GCA_001570385_07790; GCA_001570385_07968; GCA_001570385_08493 -> Bacterial transcriptional regulator, and Hydantoinase/oxoprolinase
GCA_001570385_00363; GCA_001570385_00630; GCA_001570385_01731; GCA_001570385_02018; GCA_001570385_02076; GCA_001570385_02077; GCA_001570385_02695; GCA_001570385_03074; GCA_001570385_03075; GCA_001570385_03863; GCA_001570385_03867; GCA_001570385_04223; GCA_001570385_04792; GCA_001570385_04793; GCA_001570385_04794; GCA_001570385_04795; GCA_001570385_04796; GCA_001570385_04860; GCA_001570385_04893; GCA_001570385_04894; GCA_001570385_04895; GCA_001570385_04900; GCA_001570385_05186; GCA_001570385_05976; GCA_001570385_06043; GCA_001570385_06103; GCA_001570385_06616; GCA_001570385_06726; GCA_001570385_07790; GCA_001570385_08493 -> Bacterial transcriptional regulator, and Hydantoinase/oxoprolinase
GCA_001570385_00363; GCA_001570385_00630; GCA_001570385_01731; GCA_001570385_02018; GCA_001570385_02695; GCA_001570385_03863; GCA_001570385_03867; GCA_001570385_04860; GCA_001570385_04895; GCA_001570385_04900; GCA_001570385_05976; GCA_001570385_06103; GCA_001570385_06616; GCA_001570385_06726; GCA_001570385_07790; GCA_001570385_08493 -> Bacterial transcriptional regulator
GCA_001570385_00630; GCA_001570385_02018; GCA_001570385_02695; GCA_001570385_03863; GCA_001570385_03867; GCA_001570385_04860; GCA_001570385_04895; GCA_001570385_05976; GCA_001570385_06103; GCA_001570385_07790; GCA_001570385_08493 -> Bacterial transcriptional regulator
GCA_001570385_00630; GCA_001570385_02018; GCA_001570385_02695; GCA_001570385_04895; GCA_001570385_05976; GCA_001570385_07790 -> Helix_turn_helix isocitrate lyase regulation
GCA_001570385_02076; GCA_001570385_02077; GCA_001570385_03074; GCA_001570385_03075; GCA_001570385_04792; GCA_001570385_04793; GCA_001570385_04794; GCA_001570385_04795; GCA_001570385_04796; GCA_001570385_04893; GCA_001570385_04894 -> Mixed, incl. Hydantoinase/oxoprolinase, and Hydantoinase B/oxoprolinase
GCA_001570385_02076; GCA_001570385_02077; GCA_001570385_03074; GCA_001570385_03075; GCA_001570385_04893; GCA_001570385_04894 -> Hydantoinase/oxoprolinase, and Hydantoinase B/oxoprolinase
GCA_001570385_04792; GCA_001570385_04793; GCA_001570385_04794; GCA_001570385_04795; GCA_001570385_04796 -> Mixed, incl. Suppression by symbiont of host immune response, and D-Glutamine and D-glutamate metabolism
GCA_001570385_06349; GCA_001570385_06350; GCA_001570385_06351; GCA_001570385_06352; GCA_001570385_06353 -> Mixed, incl. MmgE/PrpD N-terminal domain, and Putative cyclase
GCA_001570385_02017; GCA_001570385_02022; GCA_001570385_02023; GCA_001570385_03873; GCA_001570385_03874; GCA_001570385_03875; GCA_001570385_03876; GCA_001570385_06797 -> Rieske [2Fe-2S] domain, and Ring hydroxylating beta subunit
GCA_001570385_05180; GCA_001570385_05181; GCA_001570385_05182; GCA_001570385_05184; GCA_001570385_05185 -> Mixed, incl. Domain of unknown function (DUF4437), and VIT family
GCA_001570385_00085; GCA_001570385_00090; GCA_001570385_00093; GCA_001570385_00620; GCA_001570385_00622; GCA_001570385_03390; GCA_001570385_03392; GCA_001570385_03817; GCA_001570385_04596; GCA_001570385_04597; GCA_001570385_04598; GCA_001570385_04599; GCA_001570385_04600; GCA_001570385_04601; GCA_001570385_04602; GCA_001570385_04603; GCA_001570385_04604; GCA_001570385_04993; GCA_001570385_04994; GCA_001570385_04995; GCA_001570385_04996; GCA_001570385_04997; GCA_001570385_04998; GCA_001570385_04999; GCA_001570385_05000; GCA_001570385_05001; GCA_001570385_05002; GCA_001570385_06178; GCA_001570385_06179; GCA_001570385_06180; GCA_001570385_08461; GCA_001570385_08462; GCA_001570385_08463; GCA_001570385_08464; GCA_001570385_08465; GCA_001570385_08466 -> Mixed, incl. Nickel cation binding, and Urease complex
GCA_001570385_03817; GCA_001570385_04596; GCA_001570385_04597; GCA_001570385_04598; GCA_001570385_04599; GCA_001570385_04600; GCA_001570385_04601; GCA_001570385_04602; GCA_001570385_04603; GCA_001570385_04604; GCA_001570385_04993; GCA_001570385_04994; GCA_001570385_04995; GCA_001570385_04996; GCA_001570385_04997; GCA_001570385_04998; GCA_001570385_04999; GCA_001570385_05000; GCA_001570385_05001; GCA_001570385_05002; GCA_001570385_06178; GCA_001570385_06179; GCA_001570385_06180; GCA_001570385_08461; GCA_001570385_08462; GCA_001570385_08463; GCA_001570385_08464; GCA_001570385_08465; GCA_001570385_08466 -> Mixed, incl. Nickel cation binding, and Urease complex
GCA_001570385_03817; GCA_001570385_04596; GCA_001570385_04597; GCA_001570385_04598; GCA_001570385_04599; GCA_001570385_04600; GCA_001570385_04601; GCA_001570385_04993; GCA_001570385_04994; GCA_001570385_04995; GCA_001570385_04996; GCA_001570385_04997; GCA_001570385_04998; GCA_001570385_04999; GCA_001570385_05000; GCA_001570385_05001; GCA_001570385_05002; GCA_001570385_06178; GCA_001570385_06179; GCA_001570385_06180 -> Nickel cation binding, and Urease complex
GCA_001570385_04596; GCA_001570385_04597; GCA_001570385_04598; GCA_001570385_04599; GCA_001570385_04600; GCA_001570385_04601; GCA_001570385_04994; GCA_001570385_04995; GCA_001570385_04996; GCA_001570385_04997; GCA_001570385_04998; GCA_001570385_05000 -> Nickel cation binding
GCA_001570385_04596; GCA_001570385_04597; GCA_001570385_04599; GCA_001570385_04600; GCA_001570385_04601; GCA_001570385_04997 -> Urease activity, and Nickel insertion
GCA_001570385_04598; GCA_001570385_04994; GCA_001570385_04995; GCA_001570385_04996; GCA_001570385_04998; GCA_001570385_05000 -> Urease activity, and Nickel insertion
GCA_001570385_03817; GCA_001570385_05002; GCA_001570385_06178; GCA_001570385_06179; GCA_001570385_06180 -> Ammonia transport, and GlnD PII-uridylyltransferase
GCA_001570385_08462; GCA_001570385_08463; GCA_001570385_08464; GCA_001570385_08465; GCA_001570385_08466 -> Fluoride transmembrane transport, and The UbiC transcription regulator-associated (UTRA) domain is a conserved ligand-binding domain that has a similar fold to PUBMED:12757941. It is believed to modulate activity of bacterial transcription factors in response to binding small molecules.
GCA_001570385_00085; GCA_001570385_00090; GCA_001570385_00093; GCA_001570385_00620; GCA_001570385_00622; GCA_001570385_03390; GCA_001570385_03392 -> Mixed, incl. Acetyltransferase (GNAT) domain, and FR47-like protein
GCA_001570385_00588; GCA_001570385_01434; GCA_001570385_01435; GCA_001570385_01444; GCA_001570385_01445; GCA_001570385_01602; GCA_001570385_01603; GCA_001570385_01635; GCA_001570385_01822; GCA_001570385_01823; GCA_001570385_01868; GCA_001570385_02557; GCA_001570385_02558; GCA_001570385_02560; GCA_001570385_02561; GCA_001570385_02932; GCA_001570385_02933; GCA_001570385_02936; GCA_001570385_02987; GCA_001570385_02988; GCA_001570385_02989; GCA_001570385_03087; GCA_001570385_03088; GCA_001570385_03487; GCA_001570385_03488; GCA_001570385_03737; GCA_001570385_03799; GCA_001570385_03800; GCA_001570385_04582; GCA_001570385_04964; GCA_001570385_05157; GCA_001570385_05392; GCA_001570385_05393; GCA_001570385_05394; GCA_001570385_05716; GCA_001570385_06405; GCA_001570385_06419; GCA_001570385_06420; GCA_001570385_06789; GCA_001570385_08234; GCA_001570385_08236 -> Mixed, incl. protein-DNA complex, and Negative regulation of growth
GCA_001570385_00588; GCA_001570385_01434; GCA_001570385_01435; GCA_001570385_01444; GCA_001570385_01445; GCA_001570385_01602; GCA_001570385_01603; GCA_001570385_01635; GCA_001570385_01822; GCA_001570385_01823; GCA_001570385_01868; GCA_001570385_02932; GCA_001570385_02933; GCA_001570385_02936; GCA_001570385_02987; GCA_001570385_02988; GCA_001570385_02989; GCA_001570385_03487; GCA_001570385_03488; GCA_001570385_03737; GCA_001570385_04582; GCA_001570385_05716; GCA_001570385_06405; GCA_001570385_06789; GCA_001570385_08234; GCA_001570385_08236 -> Mixed, incl. HxlR-like helix-turn-helix, and Negative regulation of growth
GCA_001570385_01602; GCA_001570385_01635; GCA_001570385_01868; GCA_001570385_02987; GCA_001570385_02988; GCA_001570385_02989; GCA_001570385_03737; GCA_001570385_05716; GCA_001570385_06405; GCA_001570385_06789; GCA_001570385_08234; GCA_001570385_08236 -> Mixed, incl. HxlR-like helix-turn-helix, and rRNA catabolic process
GCA_001570385_01602; GCA_001570385_01635; GCA_001570385_01868; GCA_001570385_03737; GCA_001570385_05716; GCA_001570385_06405; GCA_001570385_06789 -> HxlR-like helix-turn-helix, and MarR family
GCA_001570385_00588; GCA_001570385_01434; GCA_001570385_01435; GCA_001570385_01444; GCA_001570385_01445; GCA_001570385_01822; GCA_001570385_01823; GCA_001570385_04582 -> Mixed, incl. Uncharacterized protein family UPF0016, and Polyketide cyclase / dehydrase and lipid transport
GCA_001570385_02557; GCA_001570385_02558; GCA_001570385_02560; GCA_001570385_02561; GCA_001570385_03087; GCA_001570385_03088; GCA_001570385_03799; GCA_001570385_03800; GCA_001570385_04964; GCA_001570385_05157; GCA_001570385_05392; GCA_001570385_05393; GCA_001570385_05394; GCA_001570385_06419; GCA_001570385_06420 -> Mostly uncharacterized, incl. Endomembrane system, and Domain of unknown function (DUF1918)
GCA_001570385_02557; GCA_001570385_02558; GCA_001570385_02560; GCA_001570385_02561; GCA_001570385_04964; GCA_001570385_05392; GCA_001570385_05393; GCA_001570385_05394; GCA_001570385_06419; GCA_001570385_06420 -> Mixed, incl. DNA-binding transcription repressor activity, and Pyridoxamine 5-phosphate oxidase
GCA_001570385_02557; GCA_001570385_02558; GCA_001570385_02560; GCA_001570385_02561; GCA_001570385_04964 -> Mixed, incl. Pyridoxamine 5-phosphate oxidase, and Metallo-beta-lactamase superfamily
GCA_001570385_05392; GCA_001570385_05393; GCA_001570385_05394; GCA_001570385_06419; GCA_001570385_06420 -> Mixed, incl. DNA-binding transcription repressor activity, and Nucleotidyltransferase
GCA_001570385_03087; GCA_001570385_03088; GCA_001570385_03799; GCA_001570385_03800; GCA_001570385_05157 -> Mixed, incl. Endomembrane system, and Domain of unknown function (DUF1918)
GCA_001570385_00433; GCA_001570385_01013; GCA_001570385_01014; GCA_001570385_01901; GCA_001570385_01902; GCA_001570385_02721; GCA_001570385_02723; GCA_001570385_02827; GCA_001570385_02828; GCA_001570385_03032; GCA_001570385_03033; GCA_001570385_03038; GCA_001570385_03039; GCA_001570385_03040; GCA_001570385_03041; GCA_001570385_06897; GCA_001570385_06898; GCA_001570385_06899; GCA_001570385_06900; GCA_001570385_06901; GCA_001570385_06902; GCA_001570385_06903; GCA_001570385_06904; GCA_001570385_06905; GCA_001570385_06906; GCA_001570385_06907; GCA_001570385_06908; GCA_001570385_06909; GCA_001570385_06910; GCA_001570385_06911; GCA_001570385_06912; GCA_001570385_06913; GCA_001570385_07117; GCA_001570385_08345; GCA_001570385_08346; GCA_001570385_08347; GCA_001570385_08348; GCA_001570385_08349; GCA_001570385_08350; GCA_001570385_08351; GCA_001570385_08352; GCA_001570385_08353; GCA_001570385_08354 -> Mixed, incl. Response to virus, and PIN domain
GCA_001570385_06897; GCA_001570385_06898; GCA_001570385_06899; GCA_001570385_06900; GCA_001570385_06901; GCA_001570385_06902; GCA_001570385_06903; GCA_001570385_06904; GCA_001570385_06905; GCA_001570385_06906; GCA_001570385_06907; GCA_001570385_06908; GCA_001570385_06909; GCA_001570385_06910; GCA_001570385_06911; GCA_001570385_06912; GCA_001570385_06913; GCA_001570385_08345; GCA_001570385_08346; GCA_001570385_08347; GCA_001570385_08348; GCA_001570385_08349; GCA_001570385_08350; GCA_001570385_08351; GCA_001570385_08352; GCA_001570385_08353; GCA_001570385_08354 -> Response to virus, and Amidase activity
GCA_001570385_06906; GCA_001570385_06907; GCA_001570385_06908; GCA_001570385_06909; GCA_001570385_06910; GCA_001570385_06911; GCA_001570385_06912; GCA_001570385_06913; GCA_001570385_08345; GCA_001570385_08346; GCA_001570385_08347; GCA_001570385_08348; GCA_001570385_08349; GCA_001570385_08350; GCA_001570385_08351; GCA_001570385_08352; GCA_001570385_08353; GCA_001570385_08354 -> Response to virus
GCA_001570385_06910; GCA_001570385_08345; GCA_001570385_08346; GCA_001570385_08347; GCA_001570385_08348; GCA_001570385_08349; GCA_001570385_08350; GCA_001570385_08351; GCA_001570385_08352; GCA_001570385_08353; GCA_001570385_08354 -> Response to virus
GCA_001570385_08347; GCA_001570385_08348; GCA_001570385_08350; GCA_001570385_08352; GCA_001570385_08353 -> CRISPR-cas system, and Maintenance of DNA repeat elements
GCA_001570385_02045; GCA_001570385_02046; GCA_001570385_02047; GCA_001570385_02048; GCA_001570385_02049; GCA_001570385_02051 -> Mixed, incl. Catalytic LigB subunit of aromatic ring-opening dioxygenase, and Xylose isomerase-like TIM barrel
